starch biosynthesis

Organism: Saccharum spontaneum
Source: WildsugarcaneCyc enzyme list, placed on PMN pathways by enzyme name (computationally predicted pathway/genome database)

Reaction steps:
1. β-D-fructofuranose 6-phosphate <=> α-D-glucose 6-phosphate (EC 5.3.1.9; PGLUCISOM-RXN)
   enzyme: glucose-6-phosphate isomerase, encoded by SSPON.01G0028910-1A, SSPON.01G0029210-1A, SSPON.01G0029210-1P, SSPON.01G0029210-2P, SSPON.02G0012610-1A, SSPON.01G0028910-2B, SSPON.02G0012610-1P, SSPON.02G0012610-2B, SSPON.04G0003740-1P, SSPON.02G0012610-3D
2. D-glucopyranose 6-phosphate <=> α-D-glucopyranose 1-phosphate (EC 5.4.2.2; PHOSPHOGLUCMUT-RXN)
   enzyme: phosphoglucomutase, encoded by SSPON.01G0026860-1A, SSPON.01G0026860-2D, SSPON.03G0032420-1B, SSPON.02G0017380-1A, SSPON.02G0019370-1A, SSPON.02G0019390-1A, SSPON.02G0017380-2B, SSPON.03G0032420-2C, SSPON.03G0032420-3D, SSPON.02G0017380-3C, SSPON.02G0017380-4D, SSPON.02G0019370-4D
3. H+ + α-D-glucopyranose 1-phosphate + ATP => ADP-α-D-glucose + diphosphate (EC 2.7.7.27; GLUC1PADENYLTRANS-RXN)
   enzyme: glucose-1-phosphate adenylyltransferase, encoded by SSPON.03G0010620-1A, SSPON.03G0010620-2B, SSPON.07G0001370-1A, SSPON.02G0017170-1A, SSPON.07G0010480-1A, SSPON.05G0029010-1B, SSPON.07G0001370-1T, SSPON.07G0001370-2B, SSPON.05G0029010-2C, SSPON.07G0001320-3C, SSPON.07G0030080-1C, SSPON.07G0001370-3D, SSPON.07G0010480-2B, SSPON.06G0007590-1A, SSPON.06G0010070-1A, SSPON.06G0007590-1T, SSPON.06G0007590-2B, SSPON.03G0010620-3D, SSPON.06G0007590-3C, SSPON.02G0017170-2C, SSPON.06G0007590-2T, SSPON.06G0007590-4D, SSPON.02G0017170-3D
4. ADP-α-D-glucose + a (1→4)-α-D-glucan => ADP + a (1→4)-α-D-glucan (EC 2.4.1.21; GLYCOGENSYN-RXN)
   enzyme: glycogen synthase, encoded by SSPON.01G0018500-3C, SSPON.04G0003570-3D, SSPON.04G0003570-1P, SSPON.05G0003010-1A, SSPON.01G0059690-1D, SSPON.05G0023170-1B, SSPON.07G0003460-1A, SSPON.07G0003460-1P, SSPON.01G0018500-2B, SSPON.05G0003010-2C, SSPON.05G0023170-2C, SSPON.04G0003570-2C, SSPON.07G0003460-2B, SSPON.05G0003010-3D, SSPON.05G0003010-1P, SSPON.07G0003460-3D, SSPON.06G0009780-1A, SSPON.08G0011120-1A, SSPON.06G0009780-2B, SSPON.08G0014350-1A, SSPON.08G0011120-2B, SSPON.06G0009780-3C, SSPON.06G0030230-1C, SSPON.08G0011120-3C, SSPON.04G0001010-1A, SSPON.06G0009780-4D, SSPON.04G0003570-1A, SSPON.06G0030230-2D, SSPON.08G0011120-4D, SSPON.08G0014350-2D, SSPON.04G0001010-2C, SSPON.01G0018500-1A
5. a (1→4)-α-D-glucan => a (1,6)-α-D-glucosyl-(1,4)-α-glucan (EC 2.4.1.18; RXN-14371)
   enzyme: 1,4-alpha-glucan branching enzyme, encoded by SSPON.04G0011130-3C, SSPON.03G0011760-1A, SSPON.04G0011130-1P, SSPON.05G0012010-1A, SSPON.03G0011760-2B, SSPON.04G0011130-2P, SSPON.05G0012010-2C, SSPON.05G0031780-2D, SSPON.04G0011130-4D, SSPON.08G0000780-1A, SSPON.08G0000790-1T, SSPON.03G0011770-4D, SSPON.08G0000780-2C, SSPON.08G0000780-3D, SSPON.04G0011130-1A, SSPON.04G0011130-2B
6. n (1,6)-α-D-glucosyl-(1,4)-α-glucan + n H2O => n maltooligosaccharide + n (1,6)-α-D-glucosyl-(1,4)-α-glucan (EC 3.2.1.68; RXN-14380)
   enzyme: Isoamylase, encoded by SSPON.02G0012620-1A, SSPON.02G0012620-1P, SSPON.02G0012620-2P, SSPON.02G0012620-2B, SSPON.06G0002040-1A, SSPON.06G0002040-2B, SSPON.06G0002040-3C, SSPON.06G0002040-4D, SSPON.02G0012620-3D
   enzyme: isoamylase, encoded by SSPON.06G0004880-1A, SSPON.06G0033490-1D
7. n (1,6)-α-D-glucosyl-(1,4)-α-glucan => n amylopectin (RXN-14374; location: chloroplast stroma)
   no enzyme is linked to this step in the database
8. ADP-α-D-glucose + n (1→4)-α-D-glucan => ADP + n α-amylose (EC 2.4.1.242; RXN-14378)
   no enzyme is linked to this step in the database
   follows step 4
9. n α-amylose => n amylopectin (EC 2.4.1.18; RXN-14372)
   no enzyme is linked to this step in the database
10. n amylopectin + α-amylose => n starch (RXN-14373)
   no enzyme is linked to this step in the database
   follows step 8, 7

Genes (104): SSPON.01G0028910-1A, SSPON.01G0029210-1A, SSPON.01G0029210-1P, SSPON.01G0029210-2P, SSPON.02G0012610-1A, SSPON.01G0028910-2B, SSPON.02G0012610-1P, SSPON.02G0012610-2B, SSPON.04G0003740-1P, SSPON.02G0012610-3D, SSPON.01G0026860-1A, SSPON.01G0026860-2D, SSPON.03G0032420-1B, SSPON.02G0017380-1A, SSPON.02G0019370-1A, SSPON.02G0019390-1A, SSPON.02G0017380-2B, SSPON.03G0032420-2C, SSPON.03G0032420-3D, SSPON.02G0017380-3C, SSPON.02G0017380-4D, SSPON.02G0019370-4D, SSPON.03G0010620-1A, SSPON.03G0010620-2B, SSPON.07G0001370-1A, SSPON.02G0017170-1A, SSPON.07G0010480-1A, SSPON.05G0029010-1B, SSPON.07G0001370-1T, SSPON.07G0001370-2B, SSPON.05G0029010-2C, SSPON.07G0001320-3C, SSPON.07G0030080-1C, SSPON.07G0001370-3D, SSPON.07G0010480-2B, SSPON.06G0007590-1A, SSPON.06G0010070-1A, SSPON.06G0007590-1T, SSPON.06G0007590-2B, SSPON.03G0010620-3D, SSPON.06G0007590-3C, SSPON.02G0017170-2C, SSPON.06G0007590-2T, SSPON.06G0007590-4D, SSPON.02G0017170-3D, SSPON.01G0018500-3C, SSPON.04G0003570-3D, SSPON.04G0003570-1P, SSPON.05G0003010-1A, SSPON.01G0059690-1D, SSPON.05G0023170-1B, SSPON.07G0003460-1A, SSPON.07G0003460-1P, SSPON.01G0018500-2B, SSPON.05G0003010-2C, SSPON.05G0023170-2C, SSPON.04G0003570-2C, SSPON.07G0003460-2B, SSPON.05G0003010-3D, SSPON.05G0003010-1P, SSPON.07G0003460-3D, SSPON.06G0009780-1A, SSPON.08G0011120-1A, SSPON.06G0009780-2B, SSPON.08G0014350-1A, SSPON.08G0011120-2B, SSPON.06G0009780-3C, SSPON.06G0030230-1C, SSPON.08G0011120-3C, SSPON.04G0001010-1A, SSPON.06G0009780-4D, SSPON.04G0003570-1A, SSPON.06G0030230-2D, SSPON.08G0011120-4D, SSPON.08G0014350-2D, SSPON.04G0001010-2C, SSPON.01G0018500-1A, SSPON.04G0011130-3C, SSPON.03G0011760-1A, SSPON.04G0011130-1P, SSPON.05G0012010-1A, SSPON.03G0011760-2B, SSPON.04G0011130-2P, SSPON.05G0012010-2C, SSPON.05G0031780-2D, SSPON.04G0011130-4D, SSPON.08G0000780-1A, SSPON.08G0000790-1T, SSPON.03G0011770-4D, SSPON.08G0000780-2C, SSPON.08G0000780-3D, SSPON.04G0011130-1A, SSPON.04G0011130-2B, SSPON.02G0012620-1A, SSPON.02G0012620-1P, SSPON.02G0012620-2P, SSPON.02G0012620-2B, SSPON.06G0002040-1A, SSPON.06G0004880-1A, SSPON.06G0002040-2B, SSPON.06G0002040-3C, SSPON.06G0002040-4D, SSPON.06G0033490-1D, SSPON.02G0012620-3D

Identifier: PWY-622
Pathway class: Glycogen and Starch Biosynthesis
Part of: superpathway of sucrose and starch metabolism I (non-photosynthetic tissue)
Linked pathways: 3-phospho-D-glycerate -> Calvin-Benson-Bassham cycle; β-D-fructofuranose 6-phosphate -> Calvin-Benson-Bassham cycle; starch -> starch degradation II
Expected taxonomic range: Rhodophyta; Cyanobacteriota; Viridiplantae
Evidence in the reference record: experimental
References: PMID 10929100, 18400487, 23393426, 18815382, 11208806, 21185717, 12239416

Summary (from the reference record of this pathway):
General Background Glycogen and starch, megadalton-sized glucose polymers, are the major reservoir of readily available energy and carbon compounds in most living organisms, ranging from archaea, eubacteria and yeasts, up to higher eukaryotes including plants and animals. Only parasites seem to lack enzymes for the metabolism of these compounds [PMID 12175798]. The linkages between the glucose units in glycogen are comprised of approximately 90% α-1,4 linkages, with the remainder being α-1,6 branch glucosyl linkages. The average chain length is about 12 to 14 glucose units. T he structure of starch in higher plants differs from that of glycogen in animals and bacteria in that amylopectin, a major component of starch, has a highly organized structure designated as tandem-cluster structure, in which the structural unit clusters are tandem-linked to form amylopectin molecules. The tandem-cluster structure of amylopectin is considered to be synthesized by concerted reactions catalyzed by three classes of enzymes, i.e. starch synthase, starch branching enzyme and starch debranching enzyme, each of which is composed of multiple isozymes having different contribution to the cluster structure. In contrast, it is generally accepted that glycogen can be synthesized by a single form of glycogen synthase and glycogen branching enzyme in animals and bacteria. Glycogen and starch synthases are classified in two large and distinct famillies: the mammalian and yeast enzymes utilize UDP-α-D-glucose as the glucosyl group donor (see glycogen biosynthesis), while bacterial and plant enzymes prefer ADP-α-D-glucose (see glycogen biosynthesis I (from ADP-D-Glucose) and starch biosynthesis). It has been reported that cyanobacteria synthesize glycogen while red algae produce floridean-starch with structure that is intermediate between starch and glycogen, and that green algae accumulate amylopectin-like polysaccharides. However, some cyanobacteria have distinct α-polyglucans (which were designated as semi-amylopectin), making them a transition point between glycogen and starch biosynthesis [PMID 15695453]. About This Pathway Starch is an α-glucan. Its counter part in animals is glycogen. There are two types of starch: amylose and amylopectin. Amylose contains up to several thousand α-glucosyl units linked almost exclusively in α(1->4) linkage with very few branches of α(1->6) linkage. Amylose accounts for 30% of starch. Amylopectin, on the other hand is a much more branched molecule and contains up to several million glucosyl residues. Amylopectin accounts for 70% of starch. Starch is synthesized in plastids, including chloroplasts in photosynthetic tissues and amyloplasts in non-photosynthetic tissues such as seeds, roots, and tubers. Starch synthesized in chloroplasts of photosynthetic tissues is degraded to hexoses during the dark period. The derived hexoses are exported to the cytosol and used in sucrose synthesis. But the majority of hexoses derived from starch degradation are converted to triose phosphate which is then transported to the cytosol for sucrose synthesis. Sucrose can be readily transported to non-photosynthetic tissues to support plant growth or for starch synthesis in amyloplasts. The starch biosynthesis pathway depicted here includes both chloroplast and amyloplast pathways. The starting point for chloroplast pathway is fructose-6-phosphate, a product of photosynthetic carbon fixation. The starting point for amyloplast pathway is glucose-1-phosphate, a product of sucrose degradation. Studies from potato, pea, and maize indicate that glucose-6-phosphate, in addition to glucose-1-phosphate, can be imported into the amyloplast and can serve as the starting point for starch biosynthesis [PMID 10929100].
